A KEGG organism pathway
Organism: Loktanella salsilacus (Prokaryotes > Bacteria > Alphaproteobacteria > Loktanella)
Genes are placed on KEGG's reference pathway by orthology. The organism may not use every step.

## Reaction sequence 1 (genes listed for only part of it)
1. L-Tyrosine <=> 3-(4-Hydroxyphenyl)pyruvate. L-Tyrosine + 2-Oxoglutarate <=> 3-(4-Hydroxyphenyl)pyruvate + L-Glutamate (R00734, EC 2.6.1.1, 2.6.1.57, 2.6.1.9). Catalysed by aspartate aminotransferase: KBK07_03740; histidinol-phosphate aminotransferase: KBK07_11305, KBK07_13205; aromatic-amino-acid transaminase: KBK07_02455.
2. 3-(4-Hydroxyphenyl)pyruvate => Homogentisate. Reaction R02521. No gene is listed for this step.
3. Homogentisate => 4-Maleylacetoacetate. Homogentisate + Oxygen <=> 4-Maleylacetoacetate (R02519, EC 1.13.11.5). Catalysed by homogentisate 1,2-dioxygenase: hmgA (KBK07_16985).
4. 4-Maleylacetoacetate <=> 4-Fumarylacetoacetate (R03181, EC 5.2.1.2). Catalysed by maleylacetoacetate isomerase: maiA (KBK07_16975).
5. 4-Fumarylacetoacetate => Acetoacetate + Fumarate. Acetoacetate + Fumarate <=> 4-Fumarylacetoacetate + H2O (R01364, EC 3.7.1.2). Catalysed by fumarylacetoacetase: fahA (KBK07_16990).

## Further reactions
  3-Fumarylpyruvate => Pyruvate + Fumarate. 3-Fumarylpyruvate + H2O <=> Fumarate + Pyruvate (R01085, EC 3.7.1.20). Catalysed by fumarylpyruvate hydrolase: KBK07_09275.
  4-Hydroxyphenylacetate => 3,4-Dihydroxyphenylacetate. 4-Hydroxyphenylacetate + Oxygen + NADH + H+ <=> 3,4-Dihydroxyphenylacetate + NAD+ + H2O (R02698, EC 1.14.14.9). Catalysed by flavin reductase (NADH): KBK07_09975.
  Succinate semialdehyde => Succinate. Succinate semialdehyde + NAD+ + H2O <=> Succinate + NADH + H+ (R00713, EC 1.2.1.16). Catalysed by succinate-semialdehyde dehydrogenase / glutarate-semialdehyde dehydrogenase: KBK07_14090, KBK07_18540.
  Succinate semialdehyde => Succinate. Succinate semialdehyde + NADP+ + H2O <=> Succinate + NADPH + H+ (R00714, EC 1.2.1.16, 1.2.1.79). Catalysed by succinate-semialdehyde dehydrogenase / glutarate-semialdehyde dehydrogenase: KBK07_14090, KBK07_18540.
  3-Hydroxyphenylacetate => 3,4-Dihydroxyphenylacetate. 3-Hydroxyphenylacetate + Oxygen + NADH + H+ <=> 3,4-Dihydroxyphenylacetate + NAD+ + H2O (R03299, EC 1.14.14.9). Catalysed by flavin reductase (NADH): KBK07_09975.
  3,4-Dihydroxyphenylethyleneglycol <=> 3,4-Dihydroxymandelaldehyde. 3,4-Dihydroxyphenylethyleneglycol + NAD+ <=> 3,4-Dihydroxymandelaldehyde + NADH + H+ (R04880, EC 1.1.1.1). Catalysed by S-(hydroxymethyl)glutathione dehydrogenase / alcohol dehydrogenase: KBK07_11830.

This pathway is Tyrosine metabolism - Loktanella salsilacus.
KEGG pathway lsal00350
Class: Metabolism > Amino acid metabolism
